Sec pathway in Pleionea HL-JVS1

Genome GCF_031198435.1 (Gammaproteobacteria); 8 of 9 orthologous groups present.

- SecA, Preprotein translocase subunit SecA (COG0653): Q9312_RS07060 (WP_309203887.1, 916 aa)
- SecB, Preprotein translocase subunit SecB (COG1952): Q9312_RS11165 (WP_309200928.1, 175 aa)
- SecE, Preprotein translocase subunit SecE (COG0690): Q9312_RS09350 (WP_309204351.1, 125 aa)
- SecG, Protein translocase subunit SecG (COG1314): Q9312_RS14895 (WP_309201652.1, 149 aa)
- SecY, Preprotein translocase subunit SecY (COG0201): Q9312_RS09105 (WP_309204298.1, 444 aa)
- Srp, Signal recognition particle GTPase Srp/Ffh (COG0541): Q9312_RS06795 (WP_309203832.1, 462 aa)
- FtsY, Signal recognition particle GTPase FtsY (COG0552): Q9312_RS12215 (WP_309201134.1, 358 aa)
- YidC, Membrane protein insertase Oxa1/YidC/SpoIIIJ (COG0706): Q9312_RS12460 (WP_309201182.1, 553 aa)
Not found in this genome: Oxa1 (COG1422)
